Phytohormone action > signalling peptides > NCRP (non-cysteine-rich-peptide) category > IDL-peptide activity > IDA/IDL-peptide receptor kinase (HAESA)
Lotus japonicus, MapMan bin assignment (MapMan store resource 543)

Identifier: 11.10.1.5.2
Parent bin: Phytohormone action > signalling peptides > NCRP (non-cysteine-rich-peptide) category > IDL-peptide activity

Genes assigned to this bin (5):
- lotjagi3g1v0447800
- lotjagi6g1v0327900
- lotjagi3g1v0242200
- lotjagi4g1v0062000
- lotjagi2g1v0413200
